Protein glycosylation in Desulfohalobium retbaense DSM 5692

Class: Protein modification. Proteins placed by automatic annotation (unreviewed entries).

Other members. Genes: Dret_0285 (C8WZW2)
